Nicotinic Acetylcholine (SMP0130480, PW132100)

Organism: Homo sapiens
Category: Metabolite Pathway / Physiological

Summary
Nicotinic acetylcholine receptors, or nAChRs, are receptor polypeptides that respond to the neurotransmitter acetylcholine. Nicotinic receptors also respond to drugs such as the agonist nicotine. They are found in the central and peripheral nervous system, muscle, and many other tissues of many organisms. At the neuromuscular junction they are the primary receptor in muscle for motor nerve-muscle communication that controls muscle contraction. In the peripheral nervous system: (1) they transmit outgoing signals from the presynaptic to the postsynaptic cells within the sympathetic and parasympathetic nervous system, and (2) they are the receptors found on skeletal muscle that receive acetylcholine released to signal for muscular contraction. In the immune system, nAChRs regulate inflammatory processes and signal through distinct intracellular pathways. The nicotinic receptors are considered cholinergic receptors, since they respond to acetylcholine. Nicotinic receptors get their name from nicotine which does not stimulate the muscarinic acetylcholine receptors but selectively binds to the nicotinic receptors instead. As ionotropic receptors, nAChRs are directly linked to ion channels. New evidence suggests that these receptors can also use second messengers (as metabotropic receptors do) in some cases. Nicotinic acetylcholine receptors are the best-studied of the ionotropic receptors. Opening of the channel allows positively charged ions to move across it; in particular, sodium enters the cell and potassium exits. The net flow of positively charged ions is inward. The nAChR is a non-selective cation channel, meaning that several different positively charged ions can cross through. The activation of receptors by nicotine modifies the state of neurons through two main mechanisms. On one hand, the movement of cations causes a depolarization of the plasma membrane (which results in an excitatory postsynaptic potential in neurons) leading to the activation of voltage-gated ion channels. On the other hand, the entry of calcium acts, either directly or indirectly, on different intracellular cascades. This leads, for example, to the regulation of activity of some genes or the release of neurotransmitters.

Reactions among these elements
1. Choline => Acetylcholine ; enzyme: Choline O-acetyltransferase (CHAT)

Proteins
Vesicular acetylcholine transporter (SLC18A3, Q16572); Voltage-dependent P/Q-type calcium channel subunit alpha-1A (CACNA1A, O00555); Voltage-dependent L-type calcium channel subunit beta-1 (CACNB1, Q02641); Voltage-dependent calcium channel subunit alpha-2/delta-2 (CACNA2D2, Q9NY47); Choline O-acetyltransferase (CHAT, P28329); Neuronal acetylcholine receptor subunit alpha-3 (CHRNA3, P32297)

Compounds and other labels in the diagram
Acetyl-CoA; Acetylcholine ; Activation; Calcium; Choline; Coenzyme A; Magnesium; Sodium

References
PMID 24849809, PMID 11532443, PMID 24185813, PMID 1339386, PMID 12756141, PMID 1337937, PMID 11176968, PMID 10049321, PMID 8898206, PMID 1385409, PMID 1309651, PMID 7916667, PMID 9880589, PMID 10766861, PMID 10762351